Cholesterol metabolism in Puma concolor

Class: Steroid metabolism. Proteins placed by automatic annotation (unreviewed entries).

Member: cholesterol monooxygenase (side-chain-cleaving) (EC 1.14.15.6). Genes: LOC112856210 (A0A6P6HIF9)
  (20R,22R)-20,22-dihydroxycholesterol + 2 reduced [adrenodoxin] + O2 + 2 H(+) = 4-methylpentanal + pregnenolone + 2 oxidized [adrenodoxin] + 2 H2O [RHEA:34343]
  6 reduced [adrenodoxin] + cholesterol + 3 O2 + 6 H(+) = 4-methylpentanal + pregnenolone + 6 oxidized [adrenodoxin] + 4 H2O [RHEA:35739]
  2 reduced [adrenodoxin] + cholesterol + O2 + 2 H(+) = (22R)-hydroxycholesterol + 2 oxidized [adrenodoxin] + H2O [RHEA:34335]
Member. Genes: STAR (A0A6P6HS56)
  cholesterol(in) = cholesterol(out) [RHEA:39747]
Member: adrenodoxin-NADP(+) reductase (EC 1.18.1.6); ferredoxin--NAD(P)(+) reductase (naphthalene dioxygenase ferredoxin-specific) (EC 1.18.1.7); ferredoxin--NADP(+) reductase (EC 1.18.1.2). Genes: FDXR (A0A6P6I882)
  2 reduced [adrenodoxin] + NADP(+) + H(+) = 2 oxidized [adrenodoxin] + NADPH [RHEA:42312]
  2 reduced [2Fe-2S]-[ferredoxin] + NADP(+) + H(+) = 2 oxidized [2Fe-2S]-[ferredoxin] + NADPH [RHEA:20125]
Member: galactosylceramidase (EC 3.2.1.46); glucosylceramidase (EC 3.2.1.45). Genes: LOC112851710 (A0A6P6H5L5)
  a beta-D-glucosyl-(1<->1')-N-acylsphing-4-enine + cholesterol = cholesteryl 3-beta-D-glucoside + an N-acylsphing-4-enine [RHEA:58264]
  a beta-D-galactosyl-(1<->1')-N-acylsphing-4-enine + H2O = D-galactose + an N-acylsphing-4-enine [RHEA:14297]
  cholesteryl 3-beta-D-glucoside + H2O = cholesterol + D-glucose [RHEA:11956]
  beta-D-glucosyl-N-(9Z-octadecenoyl)-sphing-4E-enine + cholesterol = N-(9Z-octadecenoyl)-sphing-4-enine + cholesteryl 3-beta-D-glucoside [RHEA:58324]
  a beta-D-glucosyl-(1<->1')-N-acylsphing-4-enine + H2O = an N-acylsphing-4-enine + D-glucose [RHEA:13269]
  1-(beta-D-galactosyl)-N-dodecanoylsphing-4-enine + cholesterol = cholesteryl 3-beta-D-galactoside + N-dodecanoylsphing-4-enine [RHEA:70255]
  a beta-D-galactosyl-(1<->1')-N-acylsphing-4-enine + cholesterol = cholesteryl 3-beta-D-galactoside + an N-acylsphing-4-enine [RHEA:70235]
  a beta-D-xylosyl-(1<->1')-N-acylsphing-4-enine + cholesterol = cholesteryl 3-beta-D-xyloside + an N-acylsphing-4-enine [RHEA:70239]
  beta-D-glucosyl-N-dodecanoylsphing-4-enine + cholesterol = N-dodecanoylsphing-4-enine + cholesteryl 3-beta-D-glucoside [RHEA:70307]
  beta-D-glucosyl-(1<->1)-N-octadecanoylsphing-4-enine + cholesterol = cholesteryl 3-beta-D-glucoside + N-octadecanoylsphing-4-enine [RHEA:70311]
  beta-D-xylosyl-(1<->1')-N-(9Z-octadecenoyl)-sphing-4-enine + cholesterol = cholesteryl 3-beta-D-xyloside + N-(9Z-octadecenoyl)-sphing-4-enine [RHEA:70251]
  beta-D-glucosyl-N-octanoylsphing-4E-enine + cholesterol = N-octanoylsphing-4-enine + cholesteryl 3-beta-D-glucoside [RHEA:70303]
  beta-D-glucosyl-(1<->1')-N-(15Z-tetracosenoyl)-sphing-4-enine + cholesterol = N-(15Z-tetracosenoyl)-sphing-4-enine + cholesteryl 3-beta-D-glucoside [RHEA:70315]
